Arginine biosynthesis in Gryllotalpicola protaetiae 2DFW10M-5

Genome GCF_003627055.1 (Actinomycetota); 12 of 12 orthologous groups present.

- ArgA, N-acetylglutamate synthase (COG1246; EC 2.3.1.1): D7I44_RS05765 (WP_120788614.1, 167 aa), D7I44_RS15470 (WP_120790316.1, 150 aa)
- ArgJ, Glutamate N-acetyltransferase (ornithine transacetylase) (COG1364; EC 2.3.1.1;EC 2.3.1.35): D7I44_RS14160 (WP_120790093.1, 386 aa)
- ArgB, N-acetylglutamate kinase (COG0548; EC 2.7.2.8): D7I44_RS14165 (WP_120790094.1, 310 aa)
- ArgC, N-acetyl-gamma-glutamylphosphate reductase (COG0002; EC 1.2.1.38): D7I44_RS14155 (WP_120790092.1, 346 aa)
- ArgD, Acetylornithine aminotransferase (COG0160; EC 2.6.1.11): D7I44_RS14825 (WP_120790200.1, 453 aa)
- ArgD, Acetylornithine aminotransferase (COG4992; EC 2.6.1.11;EC 2.6.1.17): D7I44_RS14170 (WP_245980338.1, 394 aa)
- ArgE, Acetylornithine deacetylase (COG0624; EC 3.5.1.16): D7I44_RS02730 (WP_120788078.1, 356 aa), D7I44_RS04300 (WP_120788350.1, 410 aa), D7I44_RS08685 (WP_120789134.1, 447 aa), D7I44_RS09795 (WP_120789333.1, 456 aa), D7I44_RS10725 (WP_120789493.1, 437 aa), D7I44_RS15400 (WP_120790302.1, 469 aa), D7I44_RS15725 (WP_120790361.1, 436 aa)
- CarA, Carbamoylphosphate synthase small subunit (COG0505; EC 6.3.5.5): D7I44_RS16320 (WP_120790459.1, 382 aa)
- CarB, Carbamoylphosphate synthase large subunit (COG0458; EC 6.3.5.5): D7I44_RS16315 (WP_120790458.1, 1099 aa)
- ArgF, Ornithine carbamoyltransferase (COG0078; EC 2.1.3.3): D7I44_RS14175 (WP_120790096.1, 313 aa)
- ArgG, Argininosuccinate synthase (COG0137; EC 6.3.4.5): D7I44_RS09730 (WP_120789321.1, 480 aa)
- ArgH, Argininosuccinate lyase (COG0165; EC 4.3.2.1): D7I44_RS14180 (WP_120790097.1, 481 aa)
